One subsystem of AGORA2 Lactobacillus lindneri DSM 20690 JCM 11027, a genome-scale metabolic model of Lactobacillus lindneri DSM 20690 JCM 11027, version 2.01: 4 reactions and 4 genes.
Reactions are grouped by the subsystem they have in other AGORA2 strains.

- Adenine + 5-Phospho-alpha-D-ribose 1-diphosphate → AMP + Diphosphate in the cytoplasm. Adenine Phosphoribosyltransferase (EC 2.4.2.7, 2.4.2.8), encoded by BHU33_RS02555.
- Guanine + 5-Phospho-alpha-D-ribose 1-diphosphate → GMP + Diphosphate in the cytoplasm. Guanine Phosphoribosyltransferase (EC 2.4.2.22, 2.4.2.7, 2.4.2.8), encoded by BHU33_RS06860.
- Hypoxanthine + 5-Phospho-alpha-D-ribose 1-diphosphate → IMP + Diphosphate in the cytoplasm. Hypoxanthine Phosphoribosyltransferase (Hypoxanthine) (EC 2.4.2.8), encoded by BHU33_RS06860.
- 5-Phospho-alpha-D-ribose 1-diphosphate + uracil → Diphosphate + UMP in the cytoplasm. uracil phosphoribosyltransferase (EC 2.4.2.9), encoded by BHU33_RS01885 and (BHU33_RS00780 or BHU33_RS01885).

Genes: BHU33_RS02555, BHU33_RS06860, BHU33_RS01885, BHU33_RS00780

Subsystem: Nucleotide salvage pathway